Organism: Arabidopsis thaliana
Source: MapMan bin assignment (PLAZA 5.0)

Genes assigned to this bin (1):
- ABCD1 (peroxisomal ABC transporter 1)

MapMan bin: Lipid metabolism > lipid trafficking > peroxisomal fatty acid transporter (PXA1)
Identifier: 5.8.4
Parent bin: Lipid metabolism > lipid trafficking
